Riboflavin biosynthesis in Pseudoxanthomonas taiwanensis J19

Class: Cofactor biosynthesis. Proteins placed by automatic annotation (unreviewed entries).

Sub-pathway: 2-hydroxy-3-oxobutyl phosphate from D-ribulose 5-phosphate
Step 1 of 1: 3,4-dihydroxy-2-butanone-4-phosphate synthase (EC 4.1.99.12). Genes: ribB (L613_001800000070, A0A562E0K6)
  D-ribulose 5-phosphate = (2S)-2-hydroxy-3-oxobutyl phosphate + formate + H(+) [RHEA:18457]

Sub-pathway: 5-amino-6-(D-ribitylamino)uracil from GTP
Step 2 of 4: diaminohydroxyphosphoribosylaminopyrimidine deaminase (EC 3.5.4.26); 5-amino-6-(5-phosphoribosylamino)uracil reductase (EC 1.1.1.193). Genes: L613_001800000090 (A0A562E067)
  2,5-diamino-6-hydroxy-4-(5-phosphoribosylamino)-pyrimidine + H2O + H(+) = 5-amino-6-(5-phospho-D-ribosylamino)uracil + NH4(+) [RHEA:21868]
  5-amino-6-(5-phospho-D-ribitylamino)uracil + NADP(+) = 5-amino-6-(5-phospho-D-ribosylamino)uracil + NADPH + H(+) [RHEA:17845]

Sub-pathway: riboflavin from 2-hydroxy-3-oxobutyl phosphate and 5-amino-6-(D-ribitylamino)uracil
Step 1 of 2: 6,7-dimethyl-8-ribityllumazine synthase (EC 2.5.1.78). Genes: ribH (L613_001800000060, A0A562E0E9)
  (2S)-2-hydroxy-3-oxobutyl phosphate + 5-amino-6-(D-ribitylamino)uracil = 6,7-dimethyl-8-(1-D-ribityl)lumazine + phosphate + 2 H2O + H(+) [RHEA:26152]
